Organism: Marinactinospora thermotolerans DSM 45154. Proteins placed by automatic annotation (unreviewed entries).

Other members. Genes: SAMN02745673_03915 (A0A1T4SSK0)

Pathway: acetoin degradation (ketone degradation) in Marinactinospora thermotolerans DSM 45154.
